A KEGG organism pathway
Organism: Gordonia polyisoprenivorans (Prokaryotes > Bacteria > Actinomycetota > Gordonia)
Genes are placed on KEGG's reference pathway by orthology. The organism may not use every step.

Reaction sequence 1
Step 1: D-Galactose <=> alpha-D-Galactose (R10619, EC 5.1.3.3). Catalysed by aldose 1-epimerase: GPOL_c32420.
Step 2: alpha-D-Galactose => alpha-D-Galactose 1-phosphate. ATP + alpha-D-Galactose <=> ADP + alpha-D-Galactose 1-phosphate (R01092, EC 2.7.1.6). Catalysed by galactokinase: galK (GPOL_c32430).
Step 3: alpha-D-Galactose 1-phosphate + UDP-glucose <=> UDP-alpha-D-galactose + D-Glucose 1-phosphate. UDP-glucose + alpha-D-Galactose 1-phosphate <=> D-Glucose 1-phosphate + UDP-alpha-D-galactose (R00955, EC 2.7.7.12). Catalysed by UDPglucose--hexose-1-phosphate uridylyltransferase: galT (GPOL_c32440).
Step 4: UDP-alpha-D-galactose <=> UDP-glucose. UDP-glucose <=> UDP-alpha-D-galactose (R00291, EC 5.1.3.2). Catalysed by UDP-glucose 4-epimerase: galE (GPOL_c07880), GPOL_c10390.

Further reactions
  UDP-alpha-D-galactose <=> UDP-alpha-D-galactofuranose (R00505, EC 5.4.99.9). Catalysed by UDP-galactopyranose mutase: glf (GPOL_c04070).
  D-Tagatose 6-phosphate <=> D-Tagatose 1,6-bisphosphate. D-Tagatose 6-phosphate + ATP <=> D-Tagatose 1,6-bisphosphate + ADP (R03236, EC 2.7.1.11). Catalysed by 6-phosphofructokinase 2: GPOL_c38350; ATP-dependent phosphofructokinase / diphosphate-dependent phosphofructokinase: pfp (GPOL_c30220).
  D-Tagatose 6-phosphate <=> D-Tagatose 1,6-bisphosphate. CTP + D-Tagatose 6-phosphate <=> CDP + D-Tagatose 1,6-bisphosphate (R03237, EC 2.7.1.11). Catalysed by 6-phosphofructokinase 2: GPOL_c38350.
  D-Tagatose 6-phosphate <=> D-Tagatose 1,6-bisphosphate. UTP + D-Tagatose 6-phosphate <=> UDP + D-Tagatose 1,6-bisphosphate (R03238, EC 2.7.1.11). Catalysed by 6-phosphofructokinase 2: GPOL_c38350.
  D-Tagatose 6-phosphate <=> D-Tagatose 1,6-bisphosphate. ITP + D-Tagatose 6-phosphate <=> IDP + D-Tagatose 1,6-bisphosphate (R03239, EC 2.7.1.11). Catalysed by 6-phosphofructokinase 2: GPOL_c38350.
  alpha-D-Glucose <=> alpha-D-Glucose 6-phosphate. ATP + alpha-D-Glucose <=> ADP + alpha-D-Glucose 6-phosphate (R01786, EC 2.7.1.2). Catalysed by glucokinase: glkA (GPOL_c27990).
  alpha-D-Galactosyl-(1->3)-1D-myo-inositol <=> D-Galactose + myo-Inositol. alpha-D-Galactosyl-(1->3)-1D-myo-inositol + H2O <=> myo-Inositol + D-Galactose (R01194, EC 3.2.1.22). Catalysed by alpha-galactosidase: agaA (GPOL_c33010).
  Raffinose => Sucrose. Raffinose + H2O <=> D-Galactose + Sucrose (R01103, EC 3.2.1.22). Catalysed by alpha-galactosidase: agaA.
  Sucrose => D-Glucose + D-Fructose. Sucrose + H2O <=> D-Fructose + D-Glucose (R00801, EC 3.2.1.20). Catalysed by alpha-glucosidase: GPOL_c19250.
  Melibiose => D-Galactose + D-Glucose. Melibiose + H2O <=> D-Galactose + D-Glucose (R01101, EC 3.2.1.22). Catalysed by alpha-galactosidase: agaA.
  Stachyose => D-Galactose + Raffinose. Stachyose + H2O <=> Raffinose + D-Galactose (R03634, EC 3.2.1.22). Catalysed by alpha-galactosidase: agaA.
  D-Gal alpha 1->6D-Gal alpha 1->6D-Glucose => Melibiose + D-Galactose. D-Gal alpha 1->6D-Gal alpha 1->6D-Glucose + H2O <=> D-Galactose + Melibiose (R05549, EC 3.2.1.22). Catalysed by alpha-galactosidase: agaA.
  D-Glucose 1-phosphate <=> UDP-glucose. UTP + D-Glucose 1-phosphate <=> Diphosphate + UDP-glucose (R00289, EC 2.7.7.9). Catalysed by UTP--glucose-1-phosphate uridylyltransferase: GPOL_c12500.
  D-Glucose 1-phosphate <=> alpha-D-Glucose 6-phosphate (R00959, EC 5.4.2.2). Catalysed by phosphoglucomutase: pgm (GPOL_c32500).
  3-beta-D-Galactosyl-sn-glycerol <=> Glycerol + D-Galactose. 3-beta-D-Galactosyl-sn-glycerol + H2O <=> D-Galactose + Glycerol (R01104, EC 3.2.1.22). Catalysed by alpha-galactosidase: agaA.
  Epimelibiose <=> D-Mannose + D-Galactose. Epimelibiose + H2O <=> D-Mannose + D-Galactose (R01329, EC 3.2.1.22). Catalysed by alpha-galactosidase: agaA.
  Melibiitol <=> D-Sorbitol + D-Galactose. Melibiitol + H2O <=> D-Sorbitol + D-Galactose (R02926, EC 3.2.1.22). Catalysed by alpha-galactosidase: agaA.

The pathway described above: Galactose metabolism - Gordonia polyisoprenivorans
KEGG pathway gpo00052
Class: Metabolism > Carbohydrate metabolism

Modules complete in this genome
  Galactose degradation, Leloir pathway, galactose => alpha-D-glucose-1P (M00632)
  UDP-Gal biosynthesis, Gal => UDP-Gal (M00554)
  UDP-Galf biosynthesis, UDP-Glc => UDP-Galf (M01004)
